Lipid A biosynthesis in Aminobacterium colombiense DSM 12261

Genome GCF_000025885.1 (Synergistota); 9 of 9 orthologous groups present.

- LpxA, Acyl-[acyl carrier protein]--UDP-N-acetylglucosamine O-acyltransferase (COG1043; EC 2.3.1.129): AMICO_RS07655 (WP_013048882.1, 267 aa)
- LpxC, UDP-3-O-acyl-N-acetylglucosamine deacetylase (COG0774; EC 3.5.1.108): AMICO_RS07665 (WP_013048884.1, 279 aa)
- LpxD, UDP-3-O-[3-hydroxymyristoyl] glucosamine N-acyltransferase (COG1044; EC 2.3.1.191): AMICO_RS07670 (WP_013048885.1, 349 aa), AMICO_RS09990 (WP_013049099.1, 293 aa)
- LpxB, Lipid A disaccharide synthetase (COG0763; EC 2.4.1.182): AMICO_RS07630 (WP_013048877.1, 368 aa), AMICO_RS07635 (WP_013048878.1, 365 aa)
- LpxK, Tetraacyldisaccharide-1-P 4'-kinase (Lipid A 4'-kinase) (COG1663; EC 2.7.1.130): AMICO_RS07620 (WP_013048875.1, 757 aa)
- KdsA, 3-deoxy-D-manno-octulosonic acid (KDO) 8-phosphate synthase (COG2877; EC 2.5.1.55): AMICO_RS07615 (WP_013048874.1, 285 aa)
- KdsB, CMP-2-keto-3-deoxyoctulosonic acid synthetase (COG1212; EC 2.7.7.38): AMICO_RS07595 (WP_013048870.1, 244 aa)
- KdtA, 3-deoxy-D-manno-octulosonic-acid transferase (COG1519; EC 2.4.99.12;EC 2.4.99.13): AMICO_RS07605 (WP_013048872.1, 401 aa)
- LpxP, Palmitoleoyl-ACP: Kdo2-lipid-IV acyltransferase (COG1560; EC 2.3.1.242): AMICO_RS01335 (WP_013047685.1, 295 aa), AMICO_RS02105 (WP_169302789.1, 264 aa)
